Lipopolysaccharide biosynthesis - Candidatus Blochmannia ocreatus (nom. nud.)
KEGG pathway bocr00540
Organism: Candidatus Blochmannia ocreatus (nom. nud.) (Prokaryotes > Bacteria > Enterobacteria > Blochmanniella)
Derived from the reference map by orthology, which does not show that the pathway is active here.
Class: Metabolism > Glycan biosynthesis and metabolism

## KDO2-lipid A biosynthesis, Raetz pathway, LpxL-LpxM type (module M00060, partly present)
1. UDP-N-acetyl-alpha-D-glucosamine => UDP-3-O-(3-hydroxytetradecanoyl)-N-acetylglucosamine. (3R)-3-Hydroxytetradecanoyl-[acyl-carrier protein] + UDP-N-acetyl-alpha-D-glucosamine <=> Acyl-carrier protein + UDP-3-O-(3-hydroxytetradecanoyl)-N-acetylglucosamine (R04567, EC 2.3.1.129). Catalysed by UDP-N-acetylglucosamine acyltransferase: lpxA (M9405_01320).
2. UDP-3-O-(3-hydroxytetradecanoyl)-N-acetylglucosamine => UDP-3-O-(3-hydroxytetradecanoyl)-D-glucosamine. UDP-3-O-(3-hydroxytetradecanoyl)-N-acetylglucosamine + H2O <=> UDP-3-O-(3-hydroxytetradecanoyl)-D-glucosamine + Acetate (R04587, EC 3.5.1.108). Catalysed by UDP-3-O-[3-hydroxymyristoyl] N-acetylglucosamine deacetylase: lpxC (M9405_00635).
3. UDP-3-O-(3-hydroxytetradecanoyl)-D-glucosamine => UDP-2,3-bis(3-hydroxytetradecanoyl)glucosamine. UDP-3-O-(3-hydroxytetradecanoyl)-D-glucosamine + (3R)-3-Hydroxytetradecanoyl-[acyl-carrier protein] <=> UDP-2,3-bis(3-hydroxytetradecanoyl)glucosamine + Acyl-carrier protein (R04550, EC 2.3.1.191). Catalysed by UDP-3-O-[3-hydroxymyristoyl] glucosamine N-acyltransferase: lpxD (M9405_01310).
4. UDP-2,3-bis(3-hydroxytetradecanoyl)glucosamine => Lipid X. UDP-2,3-bis(3-hydroxytetradecanoyl)glucosamine + H2O <=> UMP + Lipid X (R04549, EC 3.6.1.54). Catalysed by UDP-2,3-diacylglucosamine hydrolase: M9405_01415.
5. UDP-2,3-bis(3-hydroxytetradecanoyl)glucosamine + Lipid X => Lipid A disaccharide. UDP-2,3-bis(3-hydroxytetradecanoyl)glucosamine + Lipid X <=> UDP + Lipid A disaccharide (R04606, EC 2.4.1.182). Catalysed by lipid-A-disaccharide synthase: lpxB (M9405_01325).
6. Lipid A disaccharide => 2,3,2'3'-Tetrakis(3-hydroxytetradecanoyl)-D-glucosaminyl-1,6-beta-D-glucosamine 1,4'-bisphosphate. ATP + Lipid A disaccharide <=> ADP + 2,3,2'3'-Tetrakis(3-hydroxytetradecanoyl)-D-glucosaminyl-1,6-beta-D-glucosamine 1,4'-bisphosphate (R04657, EC 2.7.1.130). Catalysed by tetraacyldisaccharide 4'-kinase: lpxK (M9405_01815).
7. 2,3,2'3'-Tetrakis(3-hydroxytetradecanoyl)-D-glucosaminyl-1,6-beta-D-glucosamine 1,4'-bisphosphate => 3-Deoxy-D-manno-octulosonyl-lipid IV(A). 2,3,2'3'-Tetrakis(3-hydroxytetradecanoyl)-D-glucosaminyl-1,6-beta-D-glucosamine 1,4'-bisphosphate + CMP-3-deoxy-D-manno-octulosonate <=> 3-Deoxy-D-manno-octulosonyl-lipid IV(A) + CMP (R04658, EC 2.4.99.12). Catalysed by 3-deoxy-D-manno-octulosonic-acid transferase: waaA (M9405_02990).
8. 3-Deoxy-D-manno-octulosonyl-lipid IV(A) => KDO2-lipid IVA. 3-Deoxy-D-manno-octulosonyl-lipid IV(A) + CMP-3-deoxy-D-manno-octulosonate <=> KDO2-lipid IVA + CMP (R05074, EC 2.4.99.13). Catalysed by 3-deoxy-D-manno-octulosonic-acid transferase: waaA.
9. KDO2-lipid IVA => Lauroyl-KDO2-lipid IV(A). Dodecanoyl-[acyl-carrier protein] + KDO2-lipid IVA <=> Lauroyl-KDO2-lipid IV(A) + Acyl-carrier protein (R05146, EC 2.3.1.241). Catalysed by Kdo2-lipid IVA lauroyltransferase/acyltransferase: lpxL (M9405_01990).
10. Lauroyl-KDO2-lipid IV(A) => KDO2-lipid A. Reaction R05075. No gene is listed for this step.

## Further reactions
  D-Arabinose 5-phosphate => 3-Deoxy-D-manno-octulosonate 8-phosphate. 3-Deoxy-D-manno-octulosonate 8-phosphate + Orthophosphate <=> Phosphoenolpyruvate + D-Arabinose 5-phosphate + H2O (R03254, EC 2.5.1.55). Catalysed by 2-dehydro-3-deoxyphosphooctonate aldolase (KDO 8-P synthase): kdsA (M9405_01675).
  3-Deoxy-D-manno-octulosonate => CMP-3-deoxy-D-manno-octulosonate. CTP + 3-Deoxy-D-manno-octulosonate <=> Diphosphate + CMP-3-deoxy-D-manno-octulosonate (R03351, EC 2.7.7.38). Catalysed by 3-deoxy-manno-octulosonate cytidylyltransferase (CMP-KDO synthetase): kdsB (M9405_01805).
  Sedoheptulose 7-phosphate <=> D-glycero-beta-D-manno-Heptose 7-phosphate (R05645, EC 5.3.1.28). Catalysed by D-sedoheptulose 7-phosphate isomerase: lpcA (M9405_01050).
  D-glycero-beta-D-manno-Heptose 7-phosphate => D-glycero-beta-D-manno-Heptose 1,7-bisphosphate. ATP + D-glycero-beta-D-manno-Heptose 7-phosphate <=> ADP + D-glycero-beta-D-manno-Heptose 1,7-bisphosphate (R05646, EC 2.7.1.167). Catalysed by D-beta-D-heptose 7-phosphate kinase / D-beta-D-heptose 1-phosphate adenosyltransferase: hldE (M9405_00215).
  D-glycero-beta-D-manno-Heptose 1-phosphate => ADP-D-glycero-beta-D-manno-heptose. ATP + D-glycero-beta-D-manno-Heptose 1-phosphate <=> Diphosphate + ADP-D-glycero-beta-D-manno-heptose (R05644, EC 2.7.7.70). Catalysed by D-beta-D-heptose 7-phosphate kinase / D-beta-D-heptose 1-phosphate adenosyltransferase: hldE.
  ADP-D-glycero-beta-D-manno-heptose <=> ADP-L-glycero-beta-D-manno-heptose (R05176, EC 5.1.3.20). Catalysed by ADP-L-glycero-D-manno-heptose 6-epimerase: rfaD (M9405_02975).
  Sedoheptulose 7-phosphate <=> D-glycero-alpha-D-manno-Heptose 7-phosphate (R09769, EC 5.3.1.28). Catalysed by D-sedoheptulose 7-phosphate isomerase: lpcA.
  Octadecanoyl-[acyl-carrier protein] + H. pylori KDO2-lipid IVA <=> Stearoyl-KDO2-lipid IVA + Acyl-carrier protein (R12193, EC 2.3.1.-). Catalysed by Kdo2-lipid IVA lauroyltransferase/acyltransferase: lpxL.
  3-Deoxy-D-manno-octulosonyl-lipid IV(A) + CMP-3-deoxy-D-manno-octulosonate <=> Di[3-deoxy-D-manno-octulosonyl]-lipid IV(A) + CMP (R06285, EC 2.4.99.13). Catalysed by 3-deoxy-D-manno-octulosonic-acid transferase: waaA.

## Other genes on the map
  waaC (M9405_02985): lipopolysaccharide heptosyltransferase I [K02841; EC 2.4.99.23]
  waaF (M9405_02980): lipopolysaccharide heptosyltransferase II [K02843; EC 2.4.99.24]
